Tetrahydrofolate biosynthesis in Aeromicrobium marinum DSM 15272

Class: Cofactor biosynthesis. Proteins placed by automatic annotation (unreviewed entries).

Sub-pathway: 2-amino-4-hydroxy-6-hydroxymethyl-7,8-dihydropteridine diphosphate from 7,8-dihydroneopterin triphosphate
Step 3 of 4: dihydroneopterin aldolase (EC 4.1.2.25). Genes: folB (HMPREF0063_11610, E2SC51)
  7,8-dihydroneopterin = 6-hydroxymethyl-7,8-dihydropterin + glycolaldehyde [RHEA:10540]
Step 4 of 4: 2-amino-4-hydroxy-6-hydroxymethyldihydropteridine diphosphokinase (EC 2.7.6.3). Genes: folK (HMPREF0063_11609, E2SC50)
  6-hydroxymethyl-7,8-dihydropterin + ATP = (7,8-dihydropterin-6-yl)methyl diphosphate + AMP + H(+) [RHEA:11412]

Sub-pathway: 7,8-dihydrofolate from 2-amino-4-hydroxy-6-hydroxymethyl-7,8-dihydropteridine diphosphate and 4-aminobenzoate
Step 1 of 2: dihydropteroate synthase (EC 2.5.1.15). Genes: folP (HMPREF0063_11612, E2SC53)
  (7,8-dihydropterin-6-yl)methyl diphosphate + 4-aminobenzoate = 7,8-dihydropteroate + diphosphate [RHEA:19949]

Sub-pathway: 5,6,7,8-tetrahydrofolate from 7,8-dihydrofolate
Step 1 of 1: dihydrofolate reductase (EC 1.5.1.3). Genes: folA (HMPREF0063_12415, E2SEF6)
  (6S)-5,6,7,8-tetrahydrofolate + NADP(+) = 7,8-dihydrofolate + NADPH + H(+) [RHEA:15009]
